# RNA polymerase - Methylocystis echinoides
KEGG pathway meci03020
Organism: Methylocystis echinoides (Prokaryotes > Bacteria > Alphaproteobacteria > Methylocystis)
Projected from a reference pathway through KEGG orthologs, so not all of it need apply to this organism.
Only part of this genome's gene assignments is listed here.
Class: Genetic Information Processing > Transcription

Genes:
- rpoB (RVU70_03685): DNA-directed RNA polymerase subunit beta [K03043; EC 2.7.7.6]
- rpoC (RVU70_03690): DNA-directed RNA polymerase subunit beta' [K03046; EC 2.7.7.6]
- rpoZ (RVU70_01710): DNA-directed RNA polymerase subunit omega [K03060; EC 2.7.7.6]
